Clusters of the STRING functional association network
Organism: Coniella lustricola
Each line gives the genes, then the name.

A0A2T2ZU04 (Ribosomal protein S16 domain-containing protein); A0A2T2ZYB8 (40S ribosomal protein S15); A0A2T3A1K6 (Ribosomal protein S6); A0A2T3AAQ1 (Ribosomal protein); A0A2T3ABG1 (Ribosomal L29 protein-domain-containing protein); A0A2T3AEW7 (Elongation factor Tu) -> Mixed, incl. Ribosomal protein S19, and Translation elongation factor EF1B/ribosomal protein S6
A0A2T2ZSP4 (Ribosomal protein L30); A0A2T2ZT07 (Uncharacterized protein); A0A2T2ZVY2 (Mitochondrial 54S ribosomal protein L51); A0A2T2ZXY6 (Uncharacterized protein); A0A2T2ZZH7 (Nucleoside diphosphate kinase); A0A2T3A2X7 (Uncharacterized protein); A0A2T3A2Y8 (Ribosomal protein L49/IMG2); A0A2T3A3I7 (S5 DRBM domain-containing protein); A0A2T3A4L5 (Mitochondrial ribosomal protein); A0A2T3A879 (Ribosomal protein S15-like protein); A0A2T3ABW8 (Ribonuclease III domain-containing protein); A0A2T3ADT6 (L51_S25_CI-B8 domain-containing protein); A0A2T3AF78 (39S mitochondrial ribosomal protein L46-domain-containing protein); A0A2T3AH82 (Ribosomal protein S18); A0A2T3AI32 (Mitochondrial ribosomal subunit protein-domain-containing protein); A0A2T3AKD5 (Mitochondrial 39-S ribosomal protein L47 (MRP-L47)-domain-containing p); A0A2T3AL70 (Ribosomal protein S9/S16); A0A2T3ALX2 (Ribosomal protein S7 domain-containing protein); A0A2T3AMN3 (Uncharacterized protein) -> Organellar ribosome
A0A2T2ZSP4 (Ribosomal protein L30); A0A2T2ZT07 (Uncharacterized protein); A0A2T2ZVY2 (Mitochondrial 54S ribosomal protein L51); A0A2T2ZXY6 (Uncharacterized protein); A0A2T3A2X7 (Uncharacterized protein); A0A2T3A2Y8 (Ribosomal protein L49/IMG2); A0A2T3ABW8 (Ribonuclease III domain-containing protein); A0A2T3AF78 (39S mitochondrial ribosomal protein L46-domain-containing protein); A0A2T3AH82 (Ribosomal protein S18); A0A2T3AKD5 (Mitochondrial 39-S ribosomal protein L47 (MRP-L47)-domain-containing p) -> Organellar large ribosomal subunit
A0A2T2ZSP4 (Ribosomal protein L30); A0A2T2ZT07 (Uncharacterized protein); A0A2T3A2X7 (Uncharacterized protein); A0A2T3AH82 (Ribosomal protein S18); A0A2T3AKD5 (Mitochondrial 39-S ribosomal protein L47 (MRP-L47)-domain-containing p) -> Mixed, incl. Ribosomal protein L23, and Ribosomal protein L30p/L7e
A0A2T3A3I7 (S5 DRBM domain-containing protein); A0A2T3A4L5 (Mitochondrial ribosomal protein); A0A2T3A879 (Ribosomal protein S15-like protein); A0A2T3ADT6 (L51_S25_CI-B8 domain-containing protein); A0A2T3AI32 (Mitochondrial ribosomal subunit protein-domain-containing protein); A0A2T3AL70 (Ribosomal protein S9/S16); A0A2T3AMN3 (Uncharacterized protein) -> Organellar small ribosomal subunit
A0A2T2ZWA6 (Uncharacterized protein); A0A2T2ZZZ2 (Uncharacterized protein); A0A2T3AAT2 (Uncharacterized protein); A0A2T3ABL0 (Mitochondrial ribosomal subunit S27-domain-containing protein); A0A2T3AFY0 (Mitochondrial ribosomal protein subunit L20-domain-containing protein); A0A2T3AGH4 (37S ribosomal protein S25); A0A2T3AJK9 (3-hydroxyisobutyryl-CoA hydrolase, mitochondrial); A0A2T3AJP3 (Phosphatidylethanolamine-binding protein); A0A2T3ALA6 (Uncharacterized protein); A0A2T3AMG9 (Uncharacterized protein); A0A2T3AMP6 (Mitoc_mL59 domain-containing protein) -> Organellar small ribosomal subunit, and Organellar large ribosomal subunit
A0A2T2ZWA6 (Uncharacterized protein); A0A2T2ZZZ2 (Uncharacterized protein); A0A2T3AAT2 (Uncharacterized protein); A0A2T3ABL0 (Mitochondrial ribosomal subunit S27-domain-containing protein); A0A2T3AFY0 (Mitochondrial ribosomal protein subunit L20-domain-containing protein); A0A2T3AMG9 (Uncharacterized protein) -> Mixed, incl. Ribosomal protein S19, and Mitochondrial translational initiation
A0A2T2ZX37 (KOW domain-containing protein); A0A2T2ZXS1 (IGR protein motif-domain-containing protein); A0A2T3A1Y9 (Uncharacterized protein); A0A2T3A2M5 (Ribosomal protein L1-like protein); A0A2T3AJH7 (Mitochondrial ribosomal protein MRP51); A0A2T3AMI4 (Uncharacterized protein); A0A2T3AN20 (Transcriptional regulation of mitochondrial recombination-domain-conta) -> Mixed, incl. Ribosomal protein L26/L24, KOW domain, and ATPase inhibitor activity
A0A2T3A3S5 (Uncharacterized protein); A0A2T3A657 (P-loop containing nucleoside triphosphate hydrolase protein); A0A2T3AIP5 (RWD domain-domain-containing protein); A0A2T3AKH0 (ABC transporter); A0A2T3ALH8 (P-loop containing nucleoside triphosphate hydrolase protein) -> Regulation of cellular response to amino acid starvation, and ABC-transporter extension domain
A0A2T2ZRW5 (rRNA-processing protein FCF1); A0A2T2ZRZ0 (U3 small nucleolar RNA-associated protein 25); A0A2T2ZSC3 (U3 small nucleolar RNA-associated protein 6-domain-containing protein); A0A2T2ZT10 (Utp14 protein-domain-containing protein); A0A2T2ZUE4 (Dip2/Utp12 family-domain-containing protein); A0A2T2ZY03 (Bms1-type G domain-containing protein); A0A2T2ZYY1 (U3 small nucleolar RNA-associated protein 22); A0A2T2ZZ12 (U3 small nucleolar RNA-associated protein 11); A0A2T2ZZL3 (KRR1 small subunit processome component); A0A2T3A1X4 (Nop domain-containing protein); A0A2T3A3C1 (Nucleolar protein 14); A0A2T3A3D0 (18S rRNA biogenesis protein RCL1); A0A2T3A437 (Mpp10 protein-domain-containing protein); A0A2T3A5U1 (P-loop containing nucleoside triphosphate hydrolase protein); A0A2T3A6N4 (Ribonucloprotein); A0A2T3A814 (Alpha/beta knot methyltransferase); A0A2T3A839 (WD40-repeat-containing domain protein); A0A2T3A8D4 (Nucleolar protein nop-58); A0A2T3A8Z4 (Armadillo-type protein); A0A2T3A9D4 (WD40-repeat-containing domain protein); NAT10 (RNA cytidine acetyltransferase); A0A2T3AAV1 (WD domain-containing protein); A0A2T3AAV2 (CBF/Mak21 family-domain-containing protein); A0A2T3AB06 (Ribosomal RNA-processing protein 7-domain-containing protein); A0A2T3ABL9 (WD40-repeat-containing domain protein); A0A2T3ACQ6 (U3 small nucleolar ribonucleo protein IMP4); A0A2T3AEF4 (WD40-repeat-containing domain protein); A0A2T3AEU7 (U3 small nucleolar RNA-associated protein); A0A2T3AF68 (Sas10 C-terminal domain-domain-containing protein); A0A2T3AF84 (P-loop containing nucleoside triphosphate hydrolase protein); A0A2T3AFJ5 (Fcf2 pre-rRNA processing-domain-containing protein); A0A2T3AGA8 (Fibrillarin); A0A2T3AGZ1 (Quinon protein alcohol dehydrogenase-like superfamily); A0A2T3AH28 (P-loop containing nucleoside triphosphate hydrolase protein); A0A2T3AH93 (U3 small nucleolar ribonucleo protein IMP3); A0A2T3AHU3 (WD40-repeat-containing domain protein); A0A2T3AJN1 (Periodic tryptophan protein 2); A0A2T3AJZ4 (P-loop containing nucleoside triphosphate hydrolase protein); A0A2T3AK91 (Uncharacterized protein); A0A2T3AKR9 (Utp21 specific WD40 associated putative domain-domain-containing prote); A0A2T3ALB0 (WD40-repeat-containing domain protein); A0A2T3AM51 (Apoptosis-antagonizing transcription factor); A0A2T3AME7 (WD40-repeat-containing domain protein); A0A2T3AN71 (Uncharacterized protein); A0A2T3AN72 (BP28CT domain-containing protein); A0A2T3ANB1 (Uncharacterized protein); A0A2T3ANJ8 (P-loop containing nucleoside triphosphate hydrolase protein); A0A2T3ANQ9 (Pre-rRNA-processing protein) -> Small-subunit processome, and Maturation of SSU-rRNA
A0A2T2ZSC3 (U3 small nucleolar RNA-associated protein 6-domain-containing protein); A0A2T2ZT10 (Utp14 protein-domain-containing protein); A0A2T2ZUE4 (Dip2/Utp12 family-domain-containing protein); A0A2T2ZY03 (Bms1-type G domain-containing protein); A0A2T2ZYY1 (U3 small nucleolar RNA-associated protein 22); A0A2T3A1X4 (Nop domain-containing protein); A0A2T3A3D0 (18S rRNA biogenesis protein RCL1); A0A2T3A437 (Mpp10 protein-domain-containing protein); A0A2T3A6N4 (Ribonucloprotein); A0A2T3A8D4 (Nucleolar protein nop-58); A0A2T3A9D4 (WD40-repeat-containing domain protein); NAT10 (RNA cytidine acetyltransferase); A0A2T3AAV1 (WD domain-containing protein); A0A2T3AB06 (Ribosomal RNA-processing protein 7-domain-containing protein); A0A2T3ACQ6 (U3 small nucleolar ribonucleo protein IMP4); A0A2T3AEF4 (WD40-repeat-containing domain protein); A0A2T3AEU7 (U3 small nucleolar RNA-associated protein); A0A2T3AGA8 (Fibrillarin); A0A2T3AGZ1 (Quinon protein alcohol dehydrogenase-like superfamily); A0A2T3AH93 (U3 small nucleolar ribonucleo protein IMP3); A0A2T3AHU3 (WD40-repeat-containing domain protein); A0A2T3AJN1 (Periodic tryptophan protein 2); A0A2T3AKR9 (Utp21 specific WD40 associated putative domain-domain-containing prote); A0A2T3ALB0 (WD40-repeat-containing domain protein); A0A2T3AM51 (Apoptosis-antagonizing transcription factor); A0A2T3AME7 (WD40-repeat-containing domain protein); A0A2T3AN72 (BP28CT domain-containing protein); A0A2T3ANB1 (Uncharacterized protein) -> Small-subunit processome, and AARP2CN (NUC121) domain
A0A2T2ZSC3 (U3 small nucleolar RNA-associated protein 6-domain-containing protein); A0A2T2ZT10 (Utp14 protein-domain-containing protein); A0A2T2ZUE4 (Dip2/Utp12 family-domain-containing protein); A0A2T2ZY03 (Bms1-type G domain-containing protein); A0A2T2ZYY1 (U3 small nucleolar RNA-associated protein 22); A0A2T3A3D0 (18S rRNA biogenesis protein RCL1); A0A2T3A437 (Mpp10 protein-domain-containing protein); A0A2T3A9D4 (WD40-repeat-containing domain protein); NAT10 (RNA cytidine acetyltransferase); A0A2T3AAV1 (WD domain-containing protein); A0A2T3AB06 (Ribosomal RNA-processing protein 7-domain-containing protein); A0A2T3ACQ6 (U3 small nucleolar ribonucleo protein IMP4); A0A2T3AEF4 (WD40-repeat-containing domain protein); A0A2T3AEU7 (U3 small nucleolar RNA-associated protein); A0A2T3AH93 (U3 small nucleolar ribonucleo protein IMP3); A0A2T3AHU3 (WD40-repeat-containing domain protein); A0A2T3AJN1 (Periodic tryptophan protein 2); A0A2T3AKR9 (Utp21 specific WD40 associated putative domain-domain-containing prote); A0A2T3AME7 (WD40-repeat-containing domain protein); A0A2T3AN72 (BP28CT domain-containing protein) -> 90S preribosome, and t-UTP complex
A0A2T2ZSC3 (U3 small nucleolar RNA-associated protein 6-domain-containing protein); A0A2T2ZT10 (Utp14 protein-domain-containing protein); A0A2T2ZUE4 (Dip2/Utp12 family-domain-containing protein); A0A2T2ZY03 (Bms1-type G domain-containing protein); A0A2T2ZYY1 (U3 small nucleolar RNA-associated protein 22); A0A2T3A437 (Mpp10 protein-domain-containing protein); A0A2T3A9D4 (WD40-repeat-containing domain protein); A0A2T3AAV1 (WD domain-containing protein); A0A2T3AEF4 (WD40-repeat-containing domain protein); A0A2T3AEU7 (U3 small nucleolar RNA-associated protein); A0A2T3AHU3 (WD40-repeat-containing domain protein); A0A2T3AKR9 (Utp21 specific WD40 associated putative domain-domain-containing prote); A0A2T3AME7 (WD40-repeat-containing domain protein); A0A2T3AN72 (BP28CT domain-containing protein) -> 90S preribosome, and t-UTP complex
A0A2T2ZSC3 (U3 small nucleolar RNA-associated protein 6-domain-containing protein); A0A2T2ZUE4 (Dip2/Utp12 family-domain-containing protein); A0A2T3A9D4 (WD40-repeat-containing domain protein); A0A2T3AEF4 (WD40-repeat-containing domain protein); A0A2T3AHU3 (WD40-repeat-containing domain protein); A0A2T3AN72 (BP28CT domain-containing protein) -> t-UTP complex, and Dip2/Utp12 Family
A0A2T2ZSZ1 (CRAL/TRIO domain-containing protein); A0A2T2ZZ66 (CRAL-TRIO domain-containing protein); A0A2T3A3P7 (Uncharacterized protein); A0A2T3AHI1 (CRAL-TRIO domain-containing protein); A0A2T3AHI8 (CRAL-TRIO domain-containing protein) -> CRAL/TRIO, N-terminal domain superfamily
A0A2T3A1X4 (Nop domain-containing protein); A0A2T3A6N4 (Ribonucloprotein); A0A2T3A8D4 (Nucleolar protein nop-58); A0A2T3AGA8 (Fibrillarin); A0A2T3ALB0 (WD40-repeat-containing domain protein) -> Box C/D RNP complex
A0A2T2ZRW5 (rRNA-processing protein FCF1); A0A2T2ZRZ0 (U3 small nucleolar RNA-associated protein 25); A0A2T2ZZ12 (U3 small nucleolar RNA-associated protein 11); A0A2T2ZZL3 (KRR1 small subunit processome component); A0A2T3A3C1 (Nucleolar protein 14); A0A2T3A5U1 (P-loop containing nucleoside triphosphate hydrolase protein); A0A2T3A814 (Alpha/beta knot methyltransferase); A0A2T3A839 (WD40-repeat-containing domain protein); A0A2T3A8Z4 (Armadillo-type protein); A0A2T3AAV2 (CBF/Mak21 family-domain-containing protein); A0A2T3ABL9 (WD40-repeat-containing domain protein); A0A2T3AF68 (Sas10 C-terminal domain-domain-containing protein); A0A2T3AF84 (P-loop containing nucleoside triphosphate hydrolase protein); A0A2T3AK91 (Uncharacterized protein); A0A2T3ANJ8 (P-loop containing nucleoside triphosphate hydrolase protein) -> Preribosome, small subunit precursor, and Small-subunit processome
A0A2T2ZZL3 (KRR1 small subunit processome component); A0A2T3A3C1 (Nucleolar protein 14); A0A2T3A814 (Alpha/beta knot methyltransferase); A0A2T3A839 (WD40-repeat-containing domain protein); A0A2T3AAV2 (CBF/Mak21 family-domain-containing protein); A0A2T3ABL9 (WD40-repeat-containing domain protein) -> Mixed, incl. Noc4p-Nop14p complex, and Krr1, KH1 domain
A0A2T2ZRZ0 (U3 small nucleolar RNA-associated protein 25); A0A2T3A5U1 (P-loop containing nucleoside triphosphate hydrolase protein); A0A2T3AF68 (Sas10 C-terminal domain-domain-containing protein); A0A2T3AF84 (P-loop containing nucleoside triphosphate hydrolase protein); A0A2T3ANJ8 (P-loop containing nucleoside triphosphate hydrolase protein) -> Mixed, incl. Sas10/Utp3/C1D, and U3 snoRNA binding
A0A2T2ZTX9 (Uncharacterized protein); A0A2T2ZUV0 (Uncharacterized protein); A0A2T2ZZM0 (S1 domain-containing protein); A0A2T3A0X3 (Uncharacterized protein); A0A2T3A3J6 (Ribosomal protein S5 domain 2-type protein); A0A2T3A5W5 (3' exoribonuclease family, domain 1-domain-containing protein); A0A2T3A696 (Exoribonuclease); A0A2T3A6K7 (Ribosomal protein S5 domain 2-type protein); A0A2T3A6M7 (Uncharacterized protein); A0A2T3ACX8 (Ribosomal protein S5 domain 2-type protein); A0A2T3AHF6 (ECR1_N domain-containing protein); A0A2T3AKV9 (3' exoribonuclease family, domain 1-domain-containing protein); A0A2T3AL78 (RNB domain-containing protein) -> Exonucleolytic trimming to generate mature 3-end of 5.8S rRNA from tricistronic rRNA transcript (SSU-rRNA, 5.8S rRNA, LSU-rRNA), and Dis3-like cold-shock domain 2
A0A2T2ZUV0 (Uncharacterized protein); A0A2T2ZZM0 (S1 domain-containing protein); A0A2T3A3J6 (Ribosomal protein S5 domain 2-type protein); A0A2T3A696 (Exoribonuclease); A0A2T3A6K7 (Ribosomal protein S5 domain 2-type protein); A0A2T3ACX8 (Ribosomal protein S5 domain 2-type protein); A0A2T3AHF6 (ECR1_N domain-containing protein) -> tRNA surveillance
A0A2T2ZT51 (Pre-rRNA-processing protein ESF2); A0A2T2ZTZ8 (RNA helicase); A0A2T3A811 (MI domain-containing protein); A0A2T3AD66 (NUC153 domain-containing protein); A0A2T3AL59 (Uncharacterized protein) -> Mixed, incl. NUC153 domain, and Initiation factor eIF-4 gamma, MA3
A0A2T2ZT02 (P-loop containing nucleoside triphosphate hydrolase protein); A0A2T2ZTH1 (WD40-repeat-containing domain protein); A0A2T2ZTT7 (ATP-dependent RNA helicase MAK5); A0A2T2ZTW1 (P-loop containing nucleoside triphosphate hydrolase protein); A0A2T2ZU47 (WD40-repeat-containing domain protein); A0A2T2ZUL8 (P-loop containing nucleoside triphosphate hydrolase protein); A0A2T2ZVQ8 (P-loop containing nucleoside triphosphate hydrolase protein); A0A2T2ZW26 (Ribosome assembly factor mrt4); ERB1 (Ribosome biogenesis protein ERB1); A0A2T2ZWG5 (Ribosome biogenesis protein Nop16); SPB1 (AdoMet-dependent rRNA methyltransferase SPB1); A0A2T2ZWT9 (S-adenosyl-L-methionine-dependent methyltransferase); A0A2T2ZX26 (RRM domain-containing protein); A0A2T2ZX65 (Protein MAK16); A0A2T2ZYA2 (Brix domain-domain-containing protein); A0A2T2ZZ05 (Surfeit locus protein 6-domain-containing protein); A0A2T2ZZW2 (WD repeat-containing protein); A0A2T3A0B1 (Nucleolar protein,Nop52-domain-containing protein); A0A2T3A202 (Nucleolar GTP-binding protein 2); A0A2T3A2F8 (RRM domain-containing protein); A0A2T3A2W6 (ATP-dependent RNA helicase DBP10); A0A2T3A3C0 (Noc2p family-domain-containing protein); A0A2T3A4M0 (Ribosome biogenesis regulatory protein); A0A2T3A5A4 (NOL1/NOP2/sun family-domain-containing protein); A0A2T3A895 (RNA helicase); A0A2T3A931 (DNA polymerase phi-domain-containing protein); A0A2T3A9B9 (Rrp15p-domain-containing protein); A0A2T3A9E1 (Uncharacterized protein); A0A2T3AAC9 (P-loop containing nucleoside triphosphate hydrolase protein); A0A2T3ABR0 (Ribosome biogenesis protein NOP53); A0A2T3ABU0 (Ribosomal protein L1p/L10e family-domain-containing protein); YTM1 (Ribosome biogenesis protein YTM1); A0A2T3ACI5 (CBF/Mak21 family-domain-containing protein); A0A2T3ADF5 (Zinc finger protein); A0A2T3ADM0 (Ribosomal protein S8e/ribosomal biogenesis NSA2); A0A2T3ADY9 (Brix domain-domain-containing protein); A0A2T3AE26 (Brix domain-containing protein); A0A2T3AEM1 (Uncharacterized protein); A0A2T3AEZ0 (Uncharacterized protein); NOP7 (Pescadillo homolog); A0A2T3AFF6 (Uncharacterized protein); A0A2T3AFL1 (Midasin); A0A2T3AGG8 (rRNA-processing arch domain-domain-containing protein); A0A2T3AGS3 (RNA helicase); A0A2T3AGX2 (rRNA-processing protein); A0A2T3AHP5 (Armadillo-type protein); A0A2T3AIP6 (Armadillo-type protein); A0A2T3AIW2 (Protein SDA1); A0A2T3AJZ2 (Uncharacterized protein); A0A2T3AK55 (60S ribosome subunit biogenesis protein NIP7); A0A2T3AKI3 (Nucleolar GTP-binding protein 1); A0A2T3AL13 (Nucleolar protein 12-domain-containing protein); A0A2T3ALC4 (Eukaryotic rRNA processing protein EBP2-domain-containing protein); A0A2T3AN29 (Ribosome biogenesis protein rlp24); A0A2T3ANB7 (Nucleolar complex-associated protein 3); A0A2T3ANS7 (Brix domain-domain-containing protein); A0A2T3ANV2 (P-loop containing nucleoside triphosphate hydrolase protein) -> Preribosome, large subunit precursor, and Ribosomal large subunit biogenesis
A0A2T2ZT02 (P-loop containing nucleoside triphosphate hydrolase protein); A0A2T2ZTH1 (WD40-repeat-containing domain protein); A0A2T2ZTT7 (ATP-dependent RNA helicase MAK5); A0A2T2ZTW1 (P-loop containing nucleoside triphosphate hydrolase protein); A0A2T2ZU47 (WD40-repeat-containing domain protein); A0A2T2ZUL8 (P-loop containing nucleoside triphosphate hydrolase protein); A0A2T2ZVQ8 (P-loop containing nucleoside triphosphate hydrolase protein); A0A2T2ZW26 (Ribosome assembly factor mrt4); ERB1 (Ribosome biogenesis protein ERB1); A0A2T2ZWG5 (Ribosome biogenesis protein Nop16); SPB1 (AdoMet-dependent rRNA methyltransferase SPB1); A0A2T2ZWT9 (S-adenosyl-L-methionine-dependent methyltransferase); A0A2T2ZX26 (RRM domain-containing protein); A0A2T2ZX65 (Protein MAK16); A0A2T2ZZ05 (Surfeit locus protein 6-domain-containing protein); A0A2T3A0B1 (Nucleolar protein,Nop52-domain-containing protein); A0A2T3A202 (Nucleolar GTP-binding protein 2); A0A2T3A2F8 (RRM domain-containing protein); A0A2T3A2W6 (ATP-dependent RNA helicase DBP10); A0A2T3A3C0 (Noc2p family-domain-containing protein); A0A2T3A5A4 (NOL1/NOP2/sun family-domain-containing protein); A0A2T3A895 (RNA helicase); A0A2T3A931 (DNA polymerase phi-domain-containing protein); A0A2T3A9B9 (Rrp15p-domain-containing protein); A0A2T3A9E1 (Uncharacterized protein); A0A2T3AAC9 (P-loop containing nucleoside triphosphate hydrolase protein); A0A2T3ABU0 (Ribosomal protein L1p/L10e family-domain-containing protein); YTM1 (Ribosome biogenesis protein YTM1); A0A2T3ACI5 (CBF/Mak21 family-domain-containing protein); A0A2T3ADM0 (Ribosomal protein S8e/ribosomal biogenesis NSA2); A0A2T3ADY9 (Brix domain-domain-containing protein); A0A2T3AE26 (Brix domain-containing protein); A0A2T3AEM1 (Uncharacterized protein); A0A2T3AEZ0 (Uncharacterized protein); NOP7 (Pescadillo homolog); A0A2T3AFF6 (Uncharacterized protein); A0A2T3AGS3 (RNA helicase); A0A2T3AHP5 (Armadillo-type protein); A0A2T3AIP6 (Armadillo-type protein); A0A2T3AK55 (60S ribosome subunit biogenesis protein NIP7); A0A2T3AKI3 (Nucleolar GTP-binding protein 1); A0A2T3AL13 (Nucleolar protein 12-domain-containing protein); A0A2T3ALC4 (Eukaryotic rRNA processing protein EBP2-domain-containing protein); A0A2T3AN29 (Ribosome biogenesis protein rlp24); A0A2T3ANB7 (Nucleolar complex-associated protein 3); A0A2T3ANS7 (Brix domain-domain-containing protein); A0A2T3ANV2 (P-loop containing nucleoside triphosphate hydrolase protein) -> Mixed, incl. Preribosome, large subunit precursor, and ATP-dependent RNA helicase DEAD-box, conserved site
A0A2T2ZT02 (P-loop containing nucleoside triphosphate hydrolase protein); A0A2T2ZTT7 (ATP-dependent RNA helicase MAK5); A0A2T2ZTW1 (P-loop containing nucleoside triphosphate hydrolase protein); A0A2T2ZUL8 (P-loop containing nucleoside triphosphate hydrolase protein); A0A2T2ZVQ8 (P-loop containing nucleoside triphosphate hydrolase protein); A0A2T2ZW26 (Ribosome assembly factor mrt4); ERB1 (Ribosome biogenesis protein ERB1); A0A2T2ZWG5 (Ribosome biogenesis protein Nop16); SPB1 (AdoMet-dependent rRNA methyltransferase SPB1); A0A2T2ZWT9 (S-adenosyl-L-methionine-dependent methyltransferase); A0A2T2ZX26 (RRM domain-containing protein); A0A2T2ZX65 (Protein MAK16); A0A2T2ZZ05 (Surfeit locus protein 6-domain-containing protein); A0A2T3A0B1 (Nucleolar protein,Nop52-domain-containing protein); A0A2T3A202 (Nucleolar GTP-binding protein 2); A0A2T3A2F8 (RRM domain-containing protein); A0A2T3A3C0 (Noc2p family-domain-containing protein); A0A2T3A5A4 (NOL1/NOP2/sun family-domain-containing protein); A0A2T3A895 (RNA helicase); A0A2T3A9B9 (Rrp15p-domain-containing protein); A0A2T3AAC9 (P-loop containing nucleoside triphosphate hydrolase protein); A0A2T3ABU0 (Ribosomal protein L1p/L10e family-domain-containing protein); YTM1 (Ribosome biogenesis protein YTM1); A0A2T3ACI5 (CBF/Mak21 family-domain-containing protein); A0A2T3ADM0 (Ribosomal protein S8e/ribosomal biogenesis NSA2); A0A2T3ADY9 (Brix domain-domain-containing protein); A0A2T3AE26 (Brix domain-containing protein); A0A2T3AEM1 (Uncharacterized protein); A0A2T3AEZ0 (Uncharacterized protein); NOP7 (Pescadillo homolog); A0A2T3AGS3 (RNA helicase); A0A2T3AIP6 (Armadillo-type protein); A0A2T3AK55 (60S ribosome subunit biogenesis protein NIP7); A0A2T3AKI3 (Nucleolar GTP-binding protein 1); A0A2T3AL13 (Nucleolar protein 12-domain-containing protein); A0A2T3ALC4 (Eukaryotic rRNA processing protein EBP2-domain-containing protein); A0A2T3AN29 (Ribosome biogenesis protein rlp24); A0A2T3ANB7 (Nucleolar complex-associated protein 3); A0A2T3ANS7 (Brix domain-domain-containing protein) -> Preribosome, large subunit precursor, and ATP-dependent RNA helicase DEAD-box, conserved site
A0A2T2ZT02 (P-loop containing nucleoside triphosphate hydrolase protein); A0A2T2ZTT7 (ATP-dependent RNA helicase MAK5); A0A2T2ZTW1 (P-loop containing nucleoside triphosphate hydrolase protein); A0A2T2ZUL8 (P-loop containing nucleoside triphosphate hydrolase protein); A0A2T2ZVQ8 (P-loop containing nucleoside triphosphate hydrolase protein); A0A2T2ZW26 (Ribosome assembly factor mrt4); ERB1 (Ribosome biogenesis protein ERB1); A0A2T2ZWG5 (Ribosome biogenesis protein Nop16); SPB1 (AdoMet-dependent rRNA methyltransferase SPB1); A0A2T2ZX26 (RRM domain-containing protein); A0A2T2ZX65 (Protein MAK16); A0A2T2ZZ05 (Surfeit locus protein 6-domain-containing protein); A0A2T3A0B1 (Nucleolar protein,Nop52-domain-containing protein); A0A2T3A202 (Nucleolar GTP-binding protein 2); A0A2T3A2F8 (RRM domain-containing protein); A0A2T3A3C0 (Noc2p family-domain-containing protein); A0A2T3A5A4 (NOL1/NOP2/sun family-domain-containing protein); A0A2T3A9B9 (Rrp15p-domain-containing protein); A0A2T3ABU0 (Ribosomal protein L1p/L10e family-domain-containing protein); YTM1 (Ribosome biogenesis protein YTM1); A0A2T3ACI5 (CBF/Mak21 family-domain-containing protein); A0A2T3ADM0 (Ribosomal protein S8e/ribosomal biogenesis NSA2); A0A2T3ADY9 (Brix domain-domain-containing protein); A0A2T3AE26 (Brix domain-containing protein); A0A2T3AEM1 (Uncharacterized protein); NOP7 (Pescadillo homolog); A0A2T3AGS3 (RNA helicase); A0A2T3AK55 (60S ribosome subunit biogenesis protein NIP7); A0A2T3AKI3 (Nucleolar GTP-binding protein 1); A0A2T3ALC4 (Eukaryotic rRNA processing protein EBP2-domain-containing protein); A0A2T3AN29 (Ribosome biogenesis protein rlp24); A0A2T3ANB7 (Nucleolar complex-associated protein 3); A0A2T3ANS7 (Brix domain-domain-containing protein) -> Preribosome, large subunit precursor, and RNA helicase, DEAD-box type, Q motif
A0A2T2ZTW1 (P-loop containing nucleoside triphosphate hydrolase protein); A0A2T2ZUL8 (P-loop containing nucleoside triphosphate hydrolase protein); A0A2T2ZW26 (Ribosome assembly factor mrt4); ERB1 (Ribosome biogenesis protein ERB1); A0A2T2ZWG5 (Ribosome biogenesis protein Nop16); SPB1 (AdoMet-dependent rRNA methyltransferase SPB1); A0A2T2ZX26 (RRM domain-containing protein); A0A2T2ZX65 (Protein MAK16); A0A2T2ZZ05 (Surfeit locus protein 6-domain-containing protein); A0A2T3A0B1 (Nucleolar protein,Nop52-domain-containing protein); A0A2T3A202 (Nucleolar GTP-binding protein 2); A0A2T3A3C0 (Noc2p family-domain-containing protein); A0A2T3A5A4 (NOL1/NOP2/sun family-domain-containing protein); A0A2T3A9B9 (Rrp15p-domain-containing protein); A0A2T3ABU0 (Ribosomal protein L1p/L10e family-domain-containing protein); YTM1 (Ribosome biogenesis protein YTM1); A0A2T3ADM0 (Ribosomal protein S8e/ribosomal biogenesis NSA2); A0A2T3ADY9 (Brix domain-domain-containing protein); A0A2T3AE26 (Brix domain-containing protein); NOP7 (Pescadillo homolog); A0A2T3AGS3 (RNA helicase); A0A2T3AK55 (60S ribosome subunit biogenesis protein NIP7); A0A2T3AKI3 (Nucleolar GTP-binding protein 1); A0A2T3ALC4 (Eukaryotic rRNA processing protein EBP2-domain-containing protein); A0A2T3AN29 (Ribosome biogenesis protein rlp24); A0A2T3ANB7 (Nucleolar complex-associated protein 3); A0A2T3ANS7 (Brix domain-domain-containing protein) -> Preribosome, large subunit precursor, and Ribosomal protein L10
